AMP biosynthesis via salvage pathway in Vreelandella sulfidaeris

Class: Purine metabolism. Proteins placed by automatic annotation (unreviewed entries).

Sub-pathway: AMP from ADP
Step 1 of 1: adenylate kinase (EC 2.7.4.3). Genes: adk (DQ400_06720, A0A365TQ10)
  AMP + ATP = 2 ADP [RHEA:12973]

Sub-pathway: AMP from adenine
Step 1 of 1: adenine phosphoribosyltransferase (EC 2.4.2.7). Genes: apt (DQ400_10090, A0A365TPA3)
  AMP + diphosphate = 5-phospho-alpha-D-ribose 1-diphosphate + adenine [RHEA:16609]
